# cell > motility > eukaryotes > central pair > C1a;signalling > calcium;minor CHO metabolism > sugar alcohols

Organism: Chlamydomonas reinhardtii
Source: MapMan bin assignment (MapMan 3, JGI v5.5)

Genes assigned to this bin (1):
- CHLRE_03g178150v5 (uncharacterized protein)

Parent bin: cell > motility > eukaryotes > central pair > C1a;signalling > calcium;minor CHO metabolism
